# Histidine metabolism - Leptolinea sp. HRD-7
KEGG pathway lek00340
Organism: Leptolinea sp. HRD-7 (Prokaryotes > Bacteria > Chloroflexota > Leptolinea)
Projected from a reference pathway through KEGG orthologs, so not all of it need apply to this organism.
Class: Metabolism > Amino acid metabolism

[Histidine biosynthesis, PRPP => histidine (module M00026, partly present)]
(1) 5-Phospho-alpha-D-ribose 1-diphosphate <=> 1-(5-Phospho-D-ribosyl)-ATP. Reaction R01071. No gene is listed for this step.
(2) 1-(5-Phospho-D-ribosyl)-ATP => Phosphoribosyl-AMP. 1-(5-Phospho-D-ribosyl)-ATP + H2O <=> Phosphoribosyl-AMP + Diphosphate (R04035, EC 3.6.1.31). Catalysed by phosphoribosyl-ATP pyrophosphohydrolase: hrd7_28940.
(3) Phosphoribosyl-AMP => 5-(5-Phospho-D-ribosylaminoformimino)-1-(5-phosphoribosyl)-imidazole-4-carboxamide. Phosphoribosyl-AMP + H2O <=> 5-(5-Phospho-D-ribosylaminoformimino)-1-(5-phosphoribosyl)-imidazole-4-carboxamide (R04037, EC 3.5.4.19). Catalysed by phosphoribosyl-AMP cyclohydrolase: hisI (hrd7_28930).
(4) 5-(5-Phospho-D-ribosylaminoformimino)-1-(5-phosphoribosyl)-imidazole-4-carboxamide <=> N-(5'-Phospho-D-1'-ribulosylformimino)-5-amino-1-(5''-phospho-D-ribosyl)-4-imidazolecarboxamide (R04640, EC 5.3.1.16). Catalysed by phosphoribosylformimino-5-aminoimidazole carboxamide ribotide isomerase: hisA (hrd7_28910).
(5) N-(5'-Phospho-D-1'-ribulosylformimino)-5-amino-1-(5''-phospho-D-ribosyl)-4-imidazolecarboxamide => D-erythro-1-(Imidazol-4-yl)glycerol 3-phosphate. N-(5'-Phospho-D-1'-ribulosylformimino)-5-amino-1-(5''-phospho-D-ribosyl)-4-imidazolecarboxamide + L-Glutamine <=> D-erythro-1-(Imidazol-4-yl)glycerol 3-phosphate + 1-(5'-Phosphoribosyl)-5-amino-4-imidazolecarboxamide + L-Glutamate (R04558, EC 4.3.2.10). Catalysed by imidazole glycerol-phosphate synthase subunit HisF: hisF (hrd7_28920), hisF2 (hrd7_01200); imidazole glycerol-phosphate synthase subunit HisH: hisH (hrd7_28900), hisH2 (hrd7_01210).
(6) D-erythro-1-(Imidazol-4-yl)glycerol 3-phosphate => 3-(Imidazol-4-yl)-2-oxopropyl phosphate. D-erythro-1-(Imidazol-4-yl)glycerol 3-phosphate <=> 3-(Imidazol-4-yl)-2-oxopropyl phosphate + H2O (R03457, EC 4.2.1.19). Catalysed by imidazoleglycerol-phosphate dehydratase: hisB (hrd7_28890).
(7) 3-(Imidazol-4-yl)-2-oxopropyl phosphate <=> L-Histidinol phosphate. L-Histidinol phosphate + 2-Oxoglutarate <=> 3-(Imidazol-4-yl)-2-oxopropyl phosphate + L-Glutamate (R03243, EC 2.6.1.9). Catalysed by histidinol-phosphate aminotransferase: hisC (hrd7_28880).
(8) L-Histidinol phosphate => L-Histidinol. Reaction R03013. No gene is listed for this step.
(9) L-Histidinol => L-Histidinal. L-Histidinol + NAD+ <=> L-Histidinal + NADH + H+ (R03012, EC 1.1.1.23). Catalysed by histidinol dehydrogenase: hisD (hrd7_19330).
(10) L-Histidinal => L-Histidine. L-Histidinal + H2O + NAD+ <=> L-Histidine + NADH + H+ (R01163, EC 1.1.1.23). Catalysed by histidinol dehydrogenase: hisD.

[Histidine degradation, histidine => N-formiminoglutamate => glutamate (module M00045, partly present)]
(1) L-Histidine => Urocanate. L-Histidine <=> Urocanate + Ammonia (R01168, EC 4.3.1.3). Catalysed by histidine ammonia-lyase: hutH (hrd7_24530).
(2) Urocanate => 4-Imidazolone-5-propanoate. 4-Imidazolone-5-propanoate <=> Urocanate + H2O (R02914, EC 4.2.1.49). Catalysed by urocanate hydratase: hutU (hrd7_11160).
(3) 4-Imidazolone-5-propanoate => N-Formimino-L-glutamate. 4-Imidazolone-5-propanoate + H2O <=> N-Formimino-L-glutamate (R02288, EC 3.5.2.7). Catalysed by imidazolonepropionase: hutI (hrd7_10060).
(4) N-Formimino-L-glutamate => N-Formyl-L-glutamate. Reaction R02286. No gene is listed for this step.
(5) N-Formyl-L-glutamate => L-Glutamate. Reaction R00525. No gene is listed for this step.

[Further reactions]
Imidazole-4-acetaldehyde => Imidazole-4-acetate. Imidazole-4-acetaldehyde + NAD+ + H2O <=> Imidazole-4-acetate + NADH + H+ (R04065, EC 1.2.1.3). Catalysed by aldehyde dehydrogenase (NAD+): aldH (hrd7_12450).
